A KEGG organism pathway
Organism: Temnothorax longispinosus (Eukaryotes > Animals > Insects > Hymenoptera)
Projected from a reference pathway through KEGG orthologs, so not all of it need apply to this organism.
Only part of this genome's gene assignments is listed here.

Reaction sequence 1:
1) L-Glutamate => 4-Aminobutanoate. L-Glutamate <=> 4-Aminobutanoate + CO2 (R00261, EC 4.1.1.15). Catalysed by glutamate decarboxylase: Gad1 (139812558).
2) 4-Aminobutanoate <=> Succinate semialdehyde. 4-Aminobutanoate + 2-Oxoglutarate <=> Succinate semialdehyde + L-Glutamate (R01648, EC 2.6.1.19). Catalysed by 4-aminobutyrate aminotransferase / (S)-3-amino-2-methylpropionate transaminase: Gabat (139819724).
3) Succinate semialdehyde => Succinate. Succinate semialdehyde + NAD+ + H2O <=> Succinate + NADH + H+ (R00713, EC 1.2.1.24). Catalysed by succinate-semialdehyde dehydrogenase: Ssadh (139811297).

Further reactions:
L-Glutamate <=> Ammonia + 2-Oxoglutarate. L-Glutamate + NAD+ + H2O <=> 2-Oxoglutarate + Ammonia + NADH + H+ (R00243, EC 1.4.1.3). Catalysed by glutamate dehydrogenase (NAD(P)+): Gdh (139822927).
L-Glutamine + 2-Oxoglutarate => L-Glutamate. 2 L-Glutamate + NAD+ <=> L-Glutamine + 2-Oxoglutarate + NADH + H+ (R00093, EC 1.4.1.14). Catalysed by glutamate synthase (NADH): 139809305.
L-Glutamate <=> Ammonia + 2-Oxoglutarate. L-Glutamate + NADP+ + H2O <=> 2-Oxoglutarate + Ammonia + NADPH + H+ (R00248, EC 1.4.1.3). Catalysed by glutamate dehydrogenase (NAD(P)+): Gdh.
L-Glutamine => Ammonia + L-Glutamate. L-Glutamine + H2O <=> L-Glutamate + Ammonia (R00256, EC 3.5.1.2, 6.3.5.5). Catalysed by glutaminase: Gls (139820091); carbamoyl-phosphate synthase / aspartate carbamoyltransferase / dihydroorotase: Rudimentary (139813540).
L-Glutamine => Carbamoyl phosphate. 2 ATP + L-Glutamine + HCO3- + H2O <=> 2 ADP + Orthophosphate + L-Glutamate + Carbamoyl phosphate (R00575, EC 6.3.5.5). Catalysed by carbamoyl-phosphate synthase / aspartate carbamoyltransferase / dihydroorotase: Rudimentary.
L-Glutamine => D-Glucosamine 6-phosphate. L-Glutamine + D-Fructose 6-phosphate <=> L-Glutamate + D-Glucosamine 6-phosphate (R00768, EC 2.6.1.16). Catalysed by glutamine---fructose-6-phosphate transaminase (isomerizing): 139820102.
L-Glutamine => 5-Phosphoribosylamine. 5-Phosphoribosylamine + Diphosphate + L-Glutamate <=> L-Glutamine + 5-Phospho-alpha-D-ribose 1-diphosphate + H2O (R01072, EC 2.4.2.14). Catalysed by amidophosphoribosyltransferase: 139819515.
(S)-1-Pyrroline-5-carboxylate <=> L-Glutamate. (S)-1-Pyrroline-5-carboxylate + NAD+ + 2 H2O <=> L-Glutamate + NADH + H+ (R00707, EC 1.2.1.88). Catalysed by 1-pyrroline-5-carboxylate dehydrogenase: P5cdh1 (139813406).
(S)-1-Pyrroline-5-carboxylate <=> L-Glutamate. (S)-1-Pyrroline-5-carboxylate + NADP+ + 2 H2O <=> L-Glutamate + NADPH + H+ (R00708, EC 1.2.1.88). Catalysed by 1-pyrroline-5-carboxylate dehydrogenase: P5cdh1.
L-Alanine => Pyruvate. L-Alanine + Glyoxylate <=> Pyruvate + Glycine (R00369, EC 2.6.1.44). Catalysed by alanine-glyoxylate transaminase / serine-glyoxylate transaminase / serine-pyruvate transaminase: Agxt (139808734).
L-Aspartate <=> Oxaloacetate. L-Aspartate + 2-Oxoglutarate <=> Oxaloacetate + L-Glutamate (R00355, EC 2.6.1.1). Catalysed by aspartate aminotransferase, cytoplasmic: Got1 (139808414); aspartate aminotransferase, mitochondrial: Got2 (139818659).
D-Aspartate => Oxaloacetate. D-Aspartate + H2O + Oxygen <=> Oxaloacetate + Ammonia + Hydrogen peroxide (R00359, EC 1.4.3.1). Catalysed by D-aspartate oxidase: Daao1 (139818815).
L-Asparagine => L-Aspartate. L-Asparagine + H2O <=> L-Aspartate + Ammonia (R00485, EC 3.5.1.1). Catalysed by L-asparaginase / beta-aspartyl-peptidase: 139808420, 139809052.
L-Aspartate <=> L-Asparagine. ATP + L-Aspartate + L-Glutamine + H2O <=> AMP + Diphosphate + L-Asparagine + L-Glutamate (R00578, EC 6.3.5.4). Catalysed by asparagine synthase (glutamine-hydrolysing): Asns (139816822).
L-Aspartate => N6-(1,2-Dicarboxyethyl)-AMP. GTP + IMP + L-Aspartate <=> GDP + Orthophosphate + N6-(1,2-Dicarboxyethyl)-AMP (R01135, EC 6.3.4.4). Catalysed by adenylosuccinate synthase: Adss (139812419).
N6-(1,2-Dicarboxyethyl)-AMP => Fumarate. N6-(1,2-Dicarboxyethyl)-AMP <=> Fumarate + AMP (R01083, EC 4.3.2.2). Catalysed by adenylosuccinate lyase: Adsl (139822221).
L-Aspartate => N-Carbamoyl-L-aspartate. Carbamoyl phosphate + L-Aspartate <=> Orthophosphate + N-Carbamoyl-L-aspartate (R01397, EC 2.1.3.2). Catalysed by carbamoyl-phosphate synthase / aspartate carbamoyltransferase / dihydroorotase: Rudimentary.
L-Aspartate => N-(L-Arginino)succinate. ATP + L-Citrulline + L-Aspartate <=> AMP + Diphosphate + N-(L-Arginino)succinate (R01954, EC 6.3.4.5). Catalysed by argininosuccinate synthase: Ass (139809494).
N-(L-Arginino)succinate => Fumarate. N-(L-Arginino)succinate <=> Fumarate + L-Arginine (R01086, EC 4.3.2.1). Catalysed by argininosuccinate lyase: Argl (139822620).

The pathway described above: Alanine, aspartate and glutamate metabolism - Temnothorax longispinosus
KEGG pathway tln00250
Class: Metabolism > Amino acid metabolism

Modules complete in this genome:
GABA (gamma-Aminobutyrate) shunt (M00027)
